A KEGG organism pathway
Organism: Burkholderia plantarii ATCC 43733 (Prokaryotes > Bacteria > Betaproteobacteria > Burkholderia)
Projected from a reference pathway through KEGG orthologs, so not all of it need apply to this organism.

[Reaction sequence 1]
(1) (S)-1-Pyrroline-5-carboxylate + Malonyl-CoA => (2S,5S)-trans-Carboxymethylproline. Malonyl-CoA + (S)-1-Pyrroline-5-carboxylate + H2O <=> CoA + (2S,5S)-trans-Carboxymethylproline + CO2 (R10485, EC 2.3.1.226). Catalysed by carboxymethylproline synthase: bpln_2g27650.
(2) (2S,5S)-trans-Carboxymethylproline => (3S,5S)-Carbapenam-3-carboxylic acid. ATP + (2S,5S)-trans-Carboxymethylproline <=> AMP + Diphosphate + (3S,5S)-Carbapenam-3-carboxylic acid (R10556, EC 6.3.3.6). Catalysed by carbapenam-3-carboxylate synthase: bpln_2g27660.
(3) (3S,5S)-Carbapenam-3-carboxylic acid => (5R)-Carbapen-2-em-3-carboxylate. (3S,5S)-Carbapenam-3-carboxylic acid + 2-Oxoglutarate + Oxygen <=> (5R)-Carbapen-2-em-3-carboxylate + Succinate + CO2 + H2O (R10415, EC 1.14.20.3). Catalysed by (5R)-carbapenem-3-carboxylate synthase: bpln_2g27640.

[Further reactions]
- L-Glutamate => L-Glutamyl 5-phosphate. ATP + L-Glutamate <=> ADP + L-Glutamyl 5-phosphate (R00239, EC 2.7.2.11). Catalysed by glutamate 5-kinase: bpln_1g04580, bpln_2g27670.
- L-Glutamyl 5-phosphate => L-Glutamate 5-semialdehyde. L-Glutamate 5-semialdehyde + Orthophosphate + NADP+ <=> L-Glutamyl 5-phosphate + NADPH + H+ (R03313, EC 1.2.1.41). Catalysed by glutamate-5-semialdehyde dehydrogenase: bpln_1g05200.

Name of this pathway: Carbapenem biosynthesis - Burkholderia plantarii ATCC 43733
KEGG pathway bpla00332
Class: Metabolism > Biosynthesis of other secondary metabolites

[Modules complete in this genome]
- Carbapenem-3-carboxylate biosynthesis, pyrroline-5-carboxylate + malonyl-CoA => carbapenem-3-carboxylate (M00675)
